Organism: Punica granatum
Source: MapMan bin assignment (PLAZA 5.0)

Genes assigned to this bin (3):
- PGR031G3315
- PGR004G0175
- PGR031G0836

MapMan bin: Secondary metabolism > terpenoids > methylerythritol phosphate (MEP) pathway > 1-deoxy-D-xylulose 5-phosphate synthase (DXS)
Identifier: 9.1.2.2
Parent bin: Secondary metabolism > terpenoids > methylerythritol phosphate (MEP) pathway
